Organism: Cyanidioschyzon merolae
Source: MapMan bin assignment (Mercator4 X4, Ensembl Plants 39)

Genes assigned to this bin (1):
- CYME_CML180C (similar to 3'-5' exoribonuclease CSL4)

MapMan bin: RNA processing > RNA decay > exosome complex > EXO9 core complex > CSL4 component
Identifier: 16.8.1.1.8
Parent bin: RNA processing > RNA decay > exosome complex > EXO9 core complex
